Acetyl-CoA biosynthesis in Pectobacterium fontis

Class: Metabolic intermediate biosynthesis. Proteins placed by automatic annotation (unreviewed entries).

Sub-pathway: acetyl-CoA from acetate
Step 1 of 2: acetate kinase (EC 2.7.2.1). Genes: ackA (OI69_09800, A0A7V8IKG4)
  acetate + ATP = acetyl phosphate + ADP [RHEA:11352]
Step 2 of 2: phosphate acetyltransferase (EC 2.3.1.8). Genes: OI69_09805 (A0A7V8IIY3)
  acetyl-CoA + phosphate = acetyl phosphate + CoA [RHEA:19521]
